Path2Models BMID000000142314: Terpenoid backbone biosynthesis
Organism: Candidatus Methylomirabilis oxyfera
13 reactions and 9 genes.
The model assigns no subsystems; reactions are grouped by the KEGG pathway of their KEGG reaction, so a group may be only a fragment of its pathway. Arrows are two-way because the pipeline did not curate directions.

- CoA + acetoacetyl-CoA(4-) <-> 2 acetyl-CoA(4-) in the intracellular. Acetyl-CoA:acetyl-CoA C-acetyltransferase (EC 2.3.1.16, 2.3.1.9), encoded by DAMO_0652 or DAMO_0683. KEGG R00238.
- H(+) + NADPH + 1-deoxy-D-xylulose 5-phosphate(2-) <-> 2-C-methyl-D-erythritol 4-phosphate(2-) + NADP(+) in the intracellular. 1-Deoxy-D-xylulose-5-phosphate isomeroreductase (EC 1.1.1.267), encoded by DAMO_2466. KEGG R05688.
- Dimethylallyl diphosphate + H2O + NADP(+) <-> H(+) + NADPH + 1-hydroxy-2-methyl-2-(E)-butenyl 4-diphosphate in the intracellular. dimethyallyl diphosphate:NADP+ oxidoreductase (EC 1.17.1.2), encoded by DAMO_1044. KEGG R07219.
- H(+) + 2-C-methyl-D-erythritol 2,4-cyclic diphosphate(2-) + 2 reduced ferredoxin <-> 2 oxidized ferredoxin + H2O + 1-hydroxy-2-methyl-2-(E)-butenyl 4-diphosphate in the intracellular. (E)-4-hydroxy-3-methylbut-2-en-1-yl-diphosphate:oxidized ferredoxin oxidoreductase (hydrating) (EC 1.17.7.1), encoded by DAMO_2468. KEGG R08689.
- Dimethylallyl diphosphate + H2O + NAD(+) <-> H(+) + NADH(2-) + 1-hydroxy-2-methyl-2-(E)-butenyl 4-diphosphate in the intracellular. R08210 (EC 1.17.1.2), encoded by DAMO_1044. KEGG R08210.
- H2O + NADP(+) + Isopentenyl diphosphate <-> H(+) + NADPH + 1-hydroxy-2-methyl-2-(E)-butenyl 4-diphosphate in the intracellular. isopentenyl-diphosphate:NAD(P)+ oxidoreductase (EC 1.17.1.2), encoded by DAMO_1044. KEGG R05884.
- H2O + NAD(+) + Isopentenyl diphosphate <-> H(+) + NADH(2-) + 1-hydroxy-2-methyl-2-(E)-butenyl 4-diphosphate in the intracellular. isopentenyl-diphosphate:NAD+ oxidoreductase (EC 1.17.1.2), encoded by DAMO_1044. KEGG R08209.
- Dimethylallyl diphosphate + Isopentenyl diphosphate <-> Geranyl diphosphate + diphosphate(3-) in the intracellular. GPPSYN-RXN (EC 2.5.1.1, 2.5.1.10, 2.5.1.29), encoded by DAMO_0323. KEGG R01658.
- 3 H(+) + Geranyl diphosphate + Isopentenyl diphosphate <-> diphosphate(3-) + (2Z,6E)-Farnesyl diphosphate in the intracellular. Z-farnesyl diphosphate synthase (EC 2.5.1.68), encoded by DAMO_2077. KEGG R08528.
- Geranyl diphosphate + Isopentenyl diphosphate <-> diphosphate(3-) + Farnesyl diphosphate in the intracellular. Geranyl-diphosphate:isopentenyl-diphosphate geranyltrans-transferase (EC 2.5.1.1, 2.5.1.10, 2.5.1.29), encoded by DAMO_0323. KEGG R02003.
- Farnesyl diphosphate + Isopentenyl diphosphate <-> diphosphate(3-) + Geranylgeranyl diphosphate in the intracellular. trans,trans-Farnesyl-diphosphate:isopentenyl-diphosphate farnesyltranstransferase (EC 2.5.1.29), encoded by DAMO_0323. KEGG R02061.
- Farnesyl diphosphate + 5 Isopentenyl diphosphate <-> 5 diphosphate(3-) + all-trans-Octaprenyl diphosphate in the intracellular. (2E,6E)-farnesyl-diphosphate:isopentenyl-diphosphate farnesyltranstransferase (adding 5 isopentenyl units) (EC 2.5.1.90), encoded by DAMO_2260. KEGG R09248.
- H2O + S-Farnesyl protein <-> a peptide + Protein C-terminal S-farnesyl-L-cysteine in the intracellular. CAAX protease (EC 3.4.22.-, 3.4.24.84), encoded by DAMO_2129. KEGG R09845.

Genes: DAMO_0652, DAMO_0683, DAMO_2466, DAMO_2468, DAMO_1044, DAMO_0323, DAMO_2077, DAMO_2260, DAMO_2129